Pyrimidine metabolism in Ilumatobacter nonamiensis YM16 303
Subsystem of EMBL GEMs Ilumatobacter nonamiensis YM16 303, a genome-scale metabolic model of Ilumatobacter nonamiensis YM16 303. It holds 4 reactions and 3 genes.
The model file names no subsystems; reactions are grouped by the subsystem or pathway that their identifiers have in BiGG, VMH, KEGG or MetaCyc, so a group may be only a fragment of its pathway.

1. DCTP deaminase, EC 3.5.4.13
   CTP + H+ + H2O -> Ammonium + UTP  (cytosol)
   Genes: WP_040492792.1

2. ITP:cytidine 5'-phosphotransferase, EC 2.7.1.48
   Cytidine + ITP -> CMP + H+ + IDP  (cytosol)
   Genes: WP_083914484.1

3. Pyruvate kinase(5), EC 2.7.1.40
   H+ + IDP + Phosphoenolpyruvate -> ITP + Pyruvate  (cytosol)
   Genes: WP_051062327.1

4. Uridine kinase (ITP:Uridine), EC 2.7.1.48
   ITP + Uridine -> H+ + IDP + UMP  (cytosol)
   Genes: WP_083914484.1